# ErbB signaling pathway - Solea solea (common sole)
KEGG pathway ssoe04012
Organism: Solea solea (common sole) (Eukaryotes > Animals > Fishes > other Teleostei)
Derived from the reference map by orthology, which does not show that the pathway is active here.
Class: Environmental Information Processing > Signal transduction

The ErbB family of receptor tyrosine kinases (RTKs) couples binding of extracellular growth factor ligands to intracellular signaling pathways regulating diverse biologic responses, including proliferation, differentiation, cell motility, and survival. Ligand binding to the four closely related members of this RTK family -epidermal growth factor receptor (EGFR, also known as ErbB-1 or HER1), ErbB-2 (HER2), ErbB-3 (HER3), and ErbB-4 (HER4)-induces the formation of receptor homo- and heterodimers and the activation of the intrinsic kinase domain, resulting in phosphorylation on specific tyrosine residues (pY) within the cytoplasmic tail. Signaling effectors containing binding pockets for pY-containing peptides are recruited to activated receptors and induce the various signaling pathways. The Shc- and/or Grb2-activated mitogen-activated protein kinase (MAPK) pathway is a common target downstream of all ErbB receptors. Similarly, the phosphatidylinositol-3-kinase (PI-3K) pathway is directly or indirectly activated by most ErbBs. Several cytoplasmic docking proteins appear to be recruited by specific ErbB receptors and less exploited by others. These include the adaptors Crk, Nck, the phospholipase C gamma (PLCgamma), the intracellular tyrosine kinase Src, or the Cbl E3 ubiquitin protein ligase.

## Interactions and regulation (reference wiring, genes placed by orthology)
- Key: -> activation, -| inhibition, => induced expression, =| repressed expression, --- binding, -+- dissociation, ..> indirect effect, -/- lost interaction, ... state change.
- egf -> egfra/131460245 [EGFR]
- egfra/131460245 [EGFR] -> plcg1/plcg2/131465203 [PLCG1]; 131448429 [STAT5B]; crkl/crk/131458503 [CRK]; shc1 group (shc1, shc2, shc3, 131459746 [SHC4]) (phosphorylation)
- egfra/131460245 [EGFR] -> src/131460730 [SRC]; grb2b
- plcg1/plcg2/131465203 [PLCG1] is linked to camk2d1 group (camk2d1, camk2a, camk2b1, camk2d2, camk2g2, 131446556 [CAMK2], 131448728 [CAMK2]) via D-myo-Inositol 1,4,5-trisphosphate
- plcg1/plcg2/131465203 [PLCG1] is linked to prkcaa group (prkcaa, prkcab, prkcg, 131466875 [PRKCB], 131475045 [PRKCB]) via Diacylglycerol
- src/131460730 [SRC] -> 131447157 [PTK2]/131470792 [PTK2] (phosphorylation)
- crkl/crk/131458503 [CRK] -> abl1/abl2
- shc1 group -> grb2b
- grb2b -> sos2/131466906 [SOS]
- sos2/131466906 [SOS] -> hrasb/kras/zgc:55558
- hrasb/kras/zgc:55558 -> braf/raf1a/araf
- braf/raf1a/araf -> map2k1/map2k2a (phosphorylation)
- map2k1/map2k2a -> mapk1/mapk3 (phosphorylation)
- mapk1/mapk3 -> myca/mycb; elk1 (phosphorylation)
- grb2b -> gab1/131456323 [GAB1]
- gab1/131456323 [GAB1] -> pik3cb group (pik3cb, pik3ca, pik3cd, pik3r1, pik3r2, pik3r3b, 131463848 [PIK3CA_B_D], 131463507 [PIK3R1_2_3], 131466118 [PIK3R1_2_3], 131468312 [PIK3R1_2_3])
- pik3cb group is linked to akt1 group (akt1, akt2, akt3b, akt3a, 131458492 [AKT]) via Phosphatidylinositol-3,4,5-trisphosphate
- akt1 group -> mtor (phosphorylation)
- akt1 group -| badb; gsk3ba; cdkn1ba/cdkn1bb; cdkn1d/cdkn1a (phosphorylation)
- mtor -> rps6kb1a/rps6kb1b/131467343 [RPS6KB] (phosphorylation)
- mtor -| 131463865 [EIF4EBP1] (phosphorylation)
- egfra/131460245 [EGFR] -> plcg1/plcg2/131465203 [PLCG1]; cbl/cblb/131458562 [CBL]; 131448429 [STAT5B]; crkl/crk/131458503 [CRK] (phosphorylation)
- egfra/131460245 [EGFR] -> src/131460730 [SRC]; grb2b
- egfra/131460245 [EGFR] ..> nck1b
- nck1b -> pak1 group (pak1, pak2b, pak4, pak5, 131445067 [PAK2], 131458951 [PAK3], 131444651 [PAK6])
- pak1 group ..> map2k4b/map2k7/131475012 [MAP2K4]
- map2k4b/map2k7/131475012 [MAP2K4] -> mapk10 group (mapk10, mapk8b, mapk9, mapk8a) (phosphorylation)
- mapk10 group -> june/jun/131472824 [JUN]; elk1 (phosphorylation)
- tgfa -> egfra/131460245 [EGFR]
- hbegfa -> egfra/131460245 [EGFR]; 131446111 [ERBB4]/131450102 [ERBB4]
- 131446111 [ERBB4]/131450102 [ERBB4] -> shc1 group (phosphorylation)
- 131446111 [ERBB4]/131450102 [ERBB4] -> grb2b; pik3cb group
- 131446111 [ERBB4]/131450102 [ERBB4] -> 131448429 [STAT5B] (phosphorylation)
- 131464109 [EREG] -> egfra/131460245 [EGFR]; 131446111 [ERBB4]/131450102 [ERBB4]
- erbb2 -> shc1 group (phosphorylation)
- erbb2 -> grb2b
- nrg2a/nrg2b -> erbb3a/erbb3b; 131446111 [ERBB4]/131450102 [ERBB4]
- erbb3a/erbb3b -> pik3cb group
- the complex of erbb3a/erbb3b + erbb2 -> shc1 group (phosphorylation)
- the complex of erbb3a/erbb3b + erbb2 -> grb2b
- nrg3b/131474071 [NRG3] -> 131446111 [ERBB4]/131450102 [ERBB4]
- 131469806 [NRG4] -> 131446111 [ERBB4]/131450102 [ERBB4]
- the complex of 131446111 [ERBB4]/131450102 [ERBB4] + erbb2 -> shc1 group (phosphorylation)
- the complex of 131446111 [ERBB4]/131450102 [ERBB4] + erbb2 -> grb2b; pik3cb group

## Genes
- pik3cb (131462555): (RefSeq) phosphatidylinositol 4,5-bisphosphate 3-kinase catalytic subunit beta isoform [K00922; EC 2.7.1.153]
- 131463848: phosphatidylinositol 4,5-bisphosphate 3-kinase catalytic subunit alpha isoform [K00922; EC 2.7.1.153]
- pik3ca (131466212): (RefSeq) phosphatidylinositol 4,5-bisphosphate 3-kinase catalytic subunit alpha isoform isoform X1 [K00922; EC 2.7.1.153]
- pik3cd (131469169): (RefSeq) phosphatidylinositol 4,5-bisphosphate 3-kinase catalytic subunit delta isoform isoform X1 [K00922; EC 2.7.1.153]
- 131465203: 1-phosphatidylinositol 4,5-bisphosphate phosphodiesterase gamma-1-like [K01116; EC 3.1.4.11]
- plcg1 (131468471): (RefSeq) 1-phosphatidylinositol 4,5-bisphosphate phosphodiesterase gamma-1 isoform X1 [K01116; EC 3.1.4.11]
- badb (131457114): Bcl-2-antagonist of cell death [K02158]
- pik3r1 (131446655): phosphoinositide-3-kinase regulatory subunit alpha/beta/delta [K02649]
- pik3r2 (131462145): phosphoinositide-3-kinase regulatory subunit alpha/beta/delta [K02649]
- 131463507: phosphoinositide-3-kinase regulatory subunit alpha/beta/delta [K02649]
- pik3r3b (131465568): phosphoinositide-3-kinase regulatory subunit alpha/beta/delta [K02649]
- 131466118: phosphoinositide-3-kinase regulatory subunit alpha/beta/delta [K02649]
- 131468312: phosphoinositide-3-kinase regulatory subunit alpha/beta/delta [K02649]
- prkcaa (131466747): (RefSeq) protein kinase C, alpha, a isoform X1 [K02677; EC 2.7.11.13]
- prkcab (131475429): (RefSeq) protein kinase C alpha type isoform X1 [K02677; EC 2.7.11.13]
- hrasb (131470074): (RefSeq) HRas proto-oncogene, GTPase b [K02833]
- gsk3ba (131443702): (RefSeq) glycogen synthase kinase-3 beta isoform X1 [K03083; EC 2.7.11.26]
- sos2 (131444496): son of sevenless [K03099]
- 131466906: son of sevenless [K03099]
- egf (131473070): epidermal growth factor [K04357]
- egfra (131459216): (RefSeq) epidermal growth factor receptor [K04361; EC 2.7.10.1]
- 131460245: melanoma receptor tyrosine-protein kinase-like [K04361; EC 2.7.10.1]
- grb2b (131475897): growth factor receptor-bound protein 2 [K04364]
- braf (131456826): (RefSeq) serine/threonine-protein kinase B-raf isoform X1 [K04365; EC 2.7.11.1]
- raf1a (131468279): (RefSeq) raf-1 proto-oncogene, serine/threonine kinase a isoform X1 [K04366; EC 2.7.11.1]
- map2k1 (131470063): (RefSeq) dual specificity mitogen-activated protein kinase kinase 1 [K04368; EC 2.7.12.2]
- map2k2a (131465980): (RefSeq) dual specificity mitogen-activated protein kinase kinase 2a [K04369; EC 2.7.12.2]
- mapk1 (131464525): (RefSeq) mitogen-activated protein kinase 1 [K04371; EC 2.7.11.24]
- mapk3 (131474956): (RefSeq) mitogen-activated protein kinase 3 [K04371; EC 2.7.11.24]
- elk1 (131468726): ETS domain-containing protein Elk-1 [K04375]
- myca (131456139): Myc proto-oncogene protein [K04377]
- mycb (131464772): Myc proto-oncogene protein [K04377]
- pak1 (131462609): (RefSeq) serine/threonine-protein kinase PAK 1 [K04409; EC 2.7.11.1]
- 131445067: serine/threonine-protein kinase PAK 2-like [K04410; EC 2.7.11.1]
- pak2b (131465644): (RefSeq) serine/threonine-protein kinase PAK 2b [K04410; EC 2.7.11.1]
- map2k4b (131448457): (RefSeq) dual specificity mitogen-activated protein kinase kinase 4b isoform X1 [K04430; EC 2.7.12.2]
- 131475012: dual specificity mitogen-activated protein kinase kinase 4-like isoform X1 [K04430; EC 2.7.12.2]
- map2k7 (131466714): (RefSeq) dual specificity mitogen-activated protein kinase kinase 7 isoform X1 [K04431; EC 2.7.12.2]
- crkl (131446371): C-crk adapter molecule crk [K04438]
- 131458503: C-crk adapter molecule crk [K04438]
- crk (131462325): C-crk adapter molecule crk [K04438]
- mapk10 (131446151): (RefSeq) mitogen-activated protein kinase 10 isoform X1 [K04440; EC 2.7.11.24]
- mapk8b (131449068): (RefSeq) mitogen-activated protein kinase 8 isoform X1 [K04440; EC 2.7.11.24]
- mapk9 (131472876): (RefSeq) mitogen-activated protein kinase 9 [K04440; EC 2.7.11.24]
- mapk8a (131474312): (RefSeq) mitogen-activated protein kinase 8 isoform X1 [K04440; EC 2.7.11.24]
- june (131446576): transcription factor AP-1 [K04448]
- jun (131465067): transcription factor AP-1 [K04448]
- 131472824: transcription factor AP-1 [K04448]
- akt1 (131444297): (RefSeq) RAC-alpha serine/threonine-protein kinase [K04456; EC 2.7.11.1]
- 131458492: RAC-beta serine/threonine-protein kinase-like [K04456; EC 2.7.11.1]
- akt2 (131462551): (RefSeq) RAC-beta serine/threonine-protein kinase [K04456; EC 2.7.11.1]
- akt3b (131466644): (RefSeq) RAC-gamma serine/threonine-protein kinase [K04456; EC 2.7.11.1]
- akt3a (131473771): (RefSeq) RAC-gamma serine/threonine-protein kinase [K04456; EC 2.7.11.1]
- 131446556: calcium/calmodulin-dependent protein kinase type II subunit beta-like isoform X1 [K04515; EC 2.7.11.17]
- 131448728: calcium/calmodulin-dependent protein kinase type II subunit gamma isoform X1 [K04515; EC 2.7.11.17]
- camk2d1 (131456048): (RefSeq) calcium/calmodulin-dependent protein kinase type II delta 1 chain isoform X1 [K04515; EC 2.7.11.17]
- camk2a (131457973): (RefSeq) calcium/calmodulin-dependent protein kinase type II subunit alpha [K04515; EC 2.7.11.17]
- camk2b1 (131463731): (RefSeq) calcium/calmodulin-dependent protein kinase (CaM kinase) II beta 1 isoform X1 [K04515; EC 2.7.11.17]
- camk2d2 (131466342): (RefSeq) calcium/calmodulin-dependent protein kinase type II delta 2 chain isoform X1 [K04515; EC 2.7.11.17]
- camk2g2 (131473754): (RefSeq) calcium/calmodulin-dependent protein kinase type II subunit gamma [K04515; EC 2.7.11.17]
- rps6kb1a (131458738): (RefSeq) ribosomal protein S6 kinase beta-1 isoform X1 [K04688; EC 2.7.11.1]
- rps6kb1b (131463211): (RefSeq) ribosomal protein S6 kinase beta-1 [K04688; EC 2.7.11.1]
- 131467343: ribosomal protein S6 kinase beta-2-like isoform X1 [K04688; EC 2.7.11.1]
- 131458562: E3 ubiquitin-protein ligase CBL-like [K04707; EC 2.3.2.27]
- cbl (131462474): (RefSeq) E3 ubiquitin-protein ligase CBL [K04707; EC 2.3.2.27]
- erbb2 (131448890): (RefSeq) receptor tyrosine-protein kinase erbB-2 [K05083; EC 2.7.10.1]
- erbb3a (131461256): (RefSeq) receptor tyrosine-protein kinase erbB-3a isoform X1 [K05084; EC 2.7.10.1]
- erbb3b (131469018): (RefSeq) receptor tyrosine-protein kinase erbB-3b [K05084; EC 2.7.10.1]
- 131446111: receptor tyrosine-protein kinase erbB-4-like isoform X1 [K05085; EC 2.7.10.1]
- 131450102: receptor tyrosine-protein kinase erbB-4-like isoform X1 [K05085; EC 2.7.10.1]
- nrg2a (131458274): neuregulin 2 [K05456]
- nrg2b (131472679): neuregulin 2 [K05456]
- nrg3b (131448956): neuregulin 3 [K05457]
- 131474071: neuregulin 3 [K05457]
- 131469806: neuregulin 4 [K05458]
- 131460730: proto-oncogene tyrosine-protein kinase Src-like isoform X1 [K05704; EC 2.7.10.2]
- src (131468324): (RefSeq) proto-oncogene tyrosine-protein kinase Src isoform X1 [K05704; EC 2.7.10.2]
- 131447157: focal adhesion kinase 1-like isoform X1 [K05725; EC 2.7.10.2]
- 131470792: focal adhesion kinase 1-like isoform X1 [K05725; EC 2.7.10.2]
- 131458951: serine/threonine-protein kinase PAK 3 isoform X1 [K05733; EC 2.7.11.1]
- pak4 (131462618): (RefSeq) serine/threonine-protein kinase PAK 4 [K05734; EC 2.7.11.1]
- 131444651: serine/threonine-protein kinase PAK 6 [K05735; EC 2.7.11.1]
- pak5 (131444129): (RefSeq) serine/threonine-protein kinase PAK 5 isoform X1 [K05736; EC 2.7.11.1]
- plcg2 (131469773): (RefSeq) 1-phosphatidylinositol 4,5-bisphosphate phosphodiesterase gamma-2 [K05859; EC 3.1.4.11]
- shc1 (131471077): SHC-transforming protein 1 [K06279]
- abl1 (131445973): (RefSeq) tyrosine-protein kinase ABL1 isoform X1 [K06619; EC 2.7.10.2]
- cdkn1ba (131457144): cyclin-dependent kinase inhibitor 1B [K06624]
- cdkn1bb (131470133): cyclin-dependent kinase inhibitor 1B [K06624]
- cdkn1d (131456222): cyclin-dependent kinase inhibitor 1A [K06625]
- cdkn1a (131460456): cyclin-dependent kinase inhibitor 1A [K06625]
- mtor (131468126): (RefSeq) serine/threonine-protein kinase mTOR isoform X1 [K07203; EC 2.7.11.1]
- 131463865: eukaryotic translation initiation factor 4E-binding protein 1-like [K07205]
- nck1b (131461656): NCK adaptor protein 1 [K07365]
- kras (131470494): GTPase KRas [K07827]
- zgc:55558 (131476171): GTPase KRas [K07827]
- hbegfa (131472422): heparin-binding EGF-like growth factor [K08523]
- tgfa (131460529): transforming growth factor, alpha [K08774]
- araf (131463745): (RefSeq) serine/threonine-protein kinase A-Raf [K08845; EC 2.7.11.1]
- abl2 (131465491): (RefSeq) tyrosine-protein kinase ABL2 isoform X1 [K08887; EC 2.7.10.2]
- 131456323: GRB2-associated-binding protein 1 [K09593]
- gab1 (131467190): GRB2-associated-binding protein 1 [K09593]
- 131464109: epiregulin [K09784]
- 131448429: signal transducer and activator of transcription 5B [K11224]
- shc2 (131465448): SHC-transforming protein 2 [K17447]
- shc3 (131446339): SHC-transforming protein 3 [K17448]
- 131459746: SHC-transforming protein 4 [K17449]
- 131466875: protein kinase C beta type isoform X1 [K19662; EC 2.7.11.13]
- 131475045: protein kinase C beta type-like isoform X1 [K19662; EC 2.7.11.13]
- prkcg (131471804): (RefSeq) protein kinase C gamma type [K19663; EC 2.7.11.13]
- cblb (131458239): (RefSeq) E3 ubiquitin-protein ligase CBL-B-B [K22517; EC 2.3.2.27]
